EMBL GEMs Planomicrobium okeanokoites Marseille P2029: Amino Acid Metabolism
Organism: Planomicrobium okeanokoites Marseille P2029
3 reactions and 2 genes.
The model file names no subsystems; reactions are grouped by the subsystem or pathway that their identifiers have in BiGG, VMH, KEGG or MetaCyc, so a group may be only a fragment of its pathway.

1. L-alanine dehydrogenase (ALAD_L), EC 1.4.1.1
   L-Alanine + H2O + NAD+ => H+ + NADH + Ammonium + Pyruvate  (cytosol)
   Genes: WP_084246495.1

2. Pyridoxal-5-phosphate synthase (PLPS)
   Glyceraldehyde 3-phosphate + L-Glutamine + Alpha-D-Ribose 5-phosphate => L-Glutamate + H+ + 3 H2O + Phosphate + Pyridoxal 5'-phosphate  (cytosol)

3. Ornithine transacetylase (ORNTAC), EC 2.3.1.35
   N2-Acetyl-L-ornithine + L-Glutamate <=> N-Acetyl-L-glutamate + Ornithine  (cytosol)
   Genes: WP_084242626.1